Clusters of the STRING functional association network
Organism: Juglans regia

Mostly uncharacterized, incl. Glucose / Sorbosone dehydrogenase, and Arginine and glutamate-rich 1: LOC108979984, LOC108980028, LOC108980714, LOC108984094, LOC108985856, LOC108986240, LOC108987425, LOC108987733, LOC108987884, LOC108987981, LOC108989067, LOC108989651, LOC108989996, LOC108990150, LOC108990349, LOC108990650, LOC108991492, LOC108992284, LOC108994788, LOC108995394, LOC108996396, LOC108996497, LOC108997254, LOC108997664, LOC108999084, LOC108999523, LOC109000205, LOC109000868, LOC109001286, LOC109001850, LOC109002287, LOC109003340, LOC109003601, LOC109003604, LOC109004792, LOC109005465, LOC109005732, LOC109007036, LOC109007521, LOC109010150, LOC109010707, LOC109010706, LOC109010709, LOC109012154, LOC109012827, LOC109013172, LOC109013843, LOC109015419, LOC109016455, LOC109017110, LOC109017728, LOC109017980, LOC109020428, LOC109021826
Mostly uncharacterized, incl. Glucose / Sorbosone dehydrogenase, and INO80 complex, subunit Ies2: LOC108979984, LOC108980028, LOC108980714, LOC108984094, LOC108985856, LOC108986240, LOC108987425, LOC108987733, LOC108987884, LOC108987981, LOC108989067, LOC108989651, LOC108989996, LOC108990150, LOC108990349, LOC108990650, LOC108991492, LOC108992284, LOC108994788, LOC108995394, LOC108996497, LOC108997254, LOC108997664, LOC108999084, LOC108999523, LOC109001286, LOC109001850, LOC109003340, LOC109003601, LOC109003604, LOC109004792, LOC109005465, LOC109005732, LOC109007036, LOC109007521, LOC109010150, LOC109010707, LOC109010706, LOC109010709, LOC109012154, LOC109012827, LOC109013843, LOC109015419, LOC109016455, LOC109017110, LOC109017728, LOC109017980, LOC109020428, LOC109021826
Mostly uncharacterized, incl. Glucose / Sorbosone dehydrogenase, and INO80 complex, subunit Ies2: LOC108980028, LOC108980714, LOC108984094, LOC108985856, LOC108987733, LOC108987884, LOC108987981, LOC108989067, LOC108989651, LOC108989996, LOC108990150, LOC108990349, LOC108990650, LOC108991492, LOC108992284, LOC108994788, LOC108995394, LOC108997254, LOC108997664, LOC108999084, LOC108999523, LOC109001286, LOC109001850, LOC109003340, LOC109003601, LOC109003604, LOC109004792, LOC109005465, LOC109005732, LOC109007521, LOC109010150, LOC109010707, LOC109010706, LOC109010709, LOC109012154, LOC109012827, LOC109013843, LOC109015419, LOC109016455, LOC109017110, LOC109017728, LOC109017980, LOC109020428, LOC109021826
Mostly uncharacterized, incl. Glucose / Sorbosone dehydrogenase, and INO80 complex, subunit Ies2: LOC108980028, LOC108980714, LOC108984094, LOC108985856, LOC108987733, LOC108987884, LOC108987981, LOC108989651, LOC108989996, LOC108990150, LOC108990349, LOC108990650, LOC108991492, LOC108992284, LOC108994788, LOC108995394, LOC108997254, LOC108997664, LOC108999084, LOC108999523, LOC109001286, LOC109001850, LOC109003340, LOC109003601, LOC109003604, LOC109004792, LOC109005732, LOC109010707, LOC109010706, LOC109010709, LOC109012154, LOC109012827, LOC109015419, LOC109016455, LOC109017110, LOC109017728, LOC109017980, LOC109020428, LOC109021826
Mixed, incl. Glucose / Sorbosone dehydrogenase, and INO80 complex, subunit Ies2: LOC108980028, LOC108980714, LOC108984094, LOC108987733, LOC108987884, LOC108987981, LOC108989996, LOC108990150, LOC108990349, LOC108990650, LOC108991492, LOC108992284, LOC108994788, LOC108997254, LOC108997664, LOC108999084, LOC108999523, LOC109001286, LOC109001850, LOC109003340, LOC109003601, LOC109003604, LOC109004792, LOC109005732, LOC109010707, LOC109010706, LOC109010709, LOC109012154, LOC109015419, LOC109016455, LOC109017110, LOC109017728, LOC109017980, LOC109020428
Mixed, incl. Glucose / Sorbosone dehydrogenase, and Zinc finger in transposases and transcription factors: LOC108980714, LOC108984094, LOC108987981, LOC108990150, LOC108990349, LOC108991492, LOC108997254, LOC108997664, LOC108999523, LOC109003340, LOC109003601, LOC109003604, LOC109004792, LOC109005732, LOC109010707, LOC109010706, LOC109010709, LOC109012154, LOC109015419, LOC109016455, LOC109017728, LOC109017980, LOC109020428
Mixed, incl. Zinc finger in transposases and transcription factors, and phosphatidylinositol-4-phosphate binding: LOC108984094, LOC108990150, LOC108990349, LOC108991492, LOC108997254, LOC108997664, LOC109003340, LOC109003601, LOC109003604, LOC109005732, LOC109010707, LOC109010706, LOC109010709, LOC109012154, LOC109016455, LOC109017728, LOC109017980, LOC109020428
Mixed, incl. Zinc finger in transposases and transcription factors, and Domain of unknown function (DUF4371): LOC108984094, LOC108990349, LOC108991492, LOC108997254, LOC108997664, LOC109003340, LOC109005732, LOC109010707, LOC109010709, LOC109012154, LOC109016455, LOC109017980, LOC109020428
Mixed, incl. Domain of unknown function (DUF4371), and Protein TRACHEARY ELEMENT DIFFERENTIATION-RELATED 6/7: LOC108984094, LOC108990349, LOC108991492, LOC108997254, LOC109003340, LOC109012154, LOC109020428
INO80 complex, subunit Ies2, and Nuclear factor related to kappa-B-binding protein: LOC108987733, LOC108987884, LOC108994788, LOC109001286, LOC109001850
IQ domain-containing protein IQM, and Plant calmodulin-binding domain: LOC108992383, LOC109009569, LOC109009813, LOC109011908, LOC109013605
Mixed, incl. Response to insect, and Domain of unknown function (DUF4413): LOC108979841, LOC108980147, LOC108985240, LOC108991380, LOC108998867, LOC109004153, LOC109008398, LOC109011276, LOC109012535, LOC109012852, LOC109013190, LOC109017811, LOC109018101, LOC109018833, LOC109019286
Response to insect, and E+ motif: LOC108979841, LOC108998867, LOC109008398, LOC109011276, LOC109012852, LOC109013190
Acyl-ACP thioesterase, and Domain of unknown function (DUF4413): LOC108980147, LOC109004153, LOC109012535, LOC109018101, LOC109019286
Mixed, incl. Nicotianamine synthase, and Forkhead associated domain: LOC108985712, LOC108985834, LOC108988056, LOC108998458, LOC108998835, LOC109016182
FCERI mediated MAPK activation: LOC108980194, LOC108981842, LOC108981962, LOC108982383, LOC108982556, LOC108984233, LOC108985163, LOC108985582, LOC108985871, LOC108986258, LOC108986324, LOC108987567, LOC108989289, LOC108989374, LOC108989453, LOC108989455, LOC108990070, LOC108990361, LOC108992539, LOC108993495, LOC108995227, LOC108996126, LOC108996879, LOC108997897, LOC108998449, LOC109000358, LOC109000413, LOC109002619, LOC109004680, LOC109005711, LOC109006721, LOC109010400, LOC109013016, LOC109013596, LOC109018890, LOC109019249, LOC109019662, LOC109021082, LOC109021457
FCERI mediated MAPK activation: LOC108980194, LOC108981842, LOC108982383, LOC108984233, LOC108985163, LOC108985582, LOC108985871, LOC108986324, LOC108987567, LOC108989453, LOC108989455, LOC108990361, LOC108992539, LOC108995227, LOC108996126, LOC108996879, LOC109000358, LOC109000413, LOC109002619, LOC109004680, LOC109005711, LOC109006721, LOC109010400, LOC109018890, LOC109019249, LOC109019662, LOC109021457
FCERI mediated MAPK activation: LOC108980194, LOC108981842, LOC108984233, LOC108985163, LOC108985582, LOC108985871, LOC108986324, LOC108989455, LOC108990361, LOC108992539, LOC109000358, LOC109000413, LOC109004680, LOC109005711, LOC109010400, LOC109018890, LOC109019249, LOC109019662
FCERI mediated MAPK activation: LOC108984233, LOC108985163, LOC108985871, LOC108986324, LOC108992539, LOC109000358, LOC109000413, LOC109004680, LOC109005711, LOC109010400, LOC109019249
FCERI mediated MAPK activation: LOC108984233, LOC108985871, LOC108986324, LOC109000413, LOC109004680, LOC109005711
L10-interacting MYB domain-containing protein, and Harbinger transposase-derived nuclease domain: LOC108982383, LOC108987567, LOC108989453, LOC108996126, LOC109006721
BED zinc finger, and Harbinger transposase-derived nuclease domain: LOC108981962, LOC108986258, LOC108993495, LOC109013016, LOC109013596, LOC109021082
Mixed, incl. Aluminium activated malate transporter, and LRAT domain: LOC108986610, LOC108987173, LOC108994578, LOC109008740, LOC109015371, LOC109022088
Berberine and berberine like , and Cytokinin dehydrogenase 1, FAD and cytokinin binding: LOC108979032, LOC108979652, LOC108980195, LOC108980265, LOC108980267, LOC108980268, LOC108980266, LOC108981443, LOC108981445, LOC108982520, LOC108983953, LOC108984726, LOC108985419, LOC108986335, LOC108990670, LOC108992697, LOC108993400, LOC108995142, LOC108995155, LOC108995238, LOC108995270, LOC108995324, LOC108997731, LOC108997730, LOC108999141, LOC109000261, LOC109002187, LOC109003162, LOC109003163, LOC109004123, LOC109005247, LOC109008387, LOC109009322, LOC109009522, LOC109009530, LOC109009688, LOC109014788, LOC109016073, LOC109016365, LOC109018061, LOC109019471, LOC109019472, LOC109021857, LOC109021856, LOC109021977
FAD binding domain: LOC108980195, LOC108980265, LOC108980267, LOC108980268, LOC108980266, LOC108981443, LOC108981445, LOC108982520, LOC108984726, LOC108986335, LOC108990670, LOC108992697, LOC108993400, LOC108995142, LOC108995155, LOC108995238, LOC108995270, LOC108997731, LOC108997730, LOC108999141, LOC109000261, LOC109003162, LOC109003163, LOC109004123, LOC109005247, LOC109008387, LOC109009322, LOC109009522, LOC109009530, LOC109009688, LOC109014788, LOC109016365, LOC109019471, LOC109019472, LOC109021857, LOC109021856, LOC109021977
FAD binding domain: LOC108980265, LOC108980267, LOC108980268, LOC108980266, LOC108981445, LOC108982520, LOC108984726, LOC108986335, LOC108990670, LOC108993400, LOC108995142, LOC108995155, LOC108995238, LOC108995270, LOC108999141, LOC109003162, LOC109003163, LOC109009322, LOC109009522, LOC109009530, LOC109009688, LOC109014788, LOC109016365, LOC109019471, LOC109019472, LOC109021857, LOC109021856, LOC109021977
FAD binding domain: LOC108980265, LOC108980268, LOC108980266, LOC108981445, LOC108982520, LOC108984726, LOC108986335, LOC108990670, LOC108995142, LOC108995155, LOC108995238, LOC108995270, LOC109003162, LOC109003163, LOC109009322, LOC109009522, LOC109009530, LOC109009688, LOC109014788, LOC109016365, LOC109019471, LOC109019472, LOC109021977
Cytokinin dehydrogenase 1, FAD and cytokinin binding, and Berberine and berberine like: LOC108980268, LOC108980266, LOC108981445, LOC108990670, LOC108995142, LOC108995155, LOC109009322, LOC109009522, LOC109009530, LOC109019471, LOC109019472
Hormone catabolic process, and Berberine/berberine-like: LOC108980266, LOC108981445, LOC108995142, LOC109009322, LOC109009522, LOC109019471
Mixed, incl. Peptidase M28 family, and Cysteine-rich and transmembrane domain-containing protein WIH1-like: LOC108980265, LOC108982520, LOC108986335, LOC108995238, LOC109003162, LOC109003163, LOC109009688
Cytokinin dehydrogenase 1, FAD and cytokinin binding, and Berberine/berberine-like: LOC108992697, LOC108997731, LOC109004123, LOC109005247, LOC109008387
Berberine and berberine like , and FAD binding domain: LOC108979652, LOC108983953, LOC108985419, LOC108995324, LOC109002187, LOC109016073, LOC109018061
Mixed, incl. Glyoxalase/Bleomycin resistance protein/Dihydroxybiphenyl dioxygenase, and Asp/Glu racemase: LOC108980015, LOC108982288, LOC108983030, LOC108984010, LOC108985169, LOC108988897, LOC108995643, LOC108997106, LOC108997305, LOC109001195, LOC109006260, LOC109006547, LOC109009074, LOC109015080
Mixed, incl. Head development, and Peptidase family M28: LOC108980015, LOC108983030, LOC108995643, LOC108997106, LOC109001195
Response to nickel cation, and Glyoxalase/Bleomycin resistance protein/Dihydroxybiphenyl dioxygenase: LOC108982288, LOC108985169, LOC108988897, LOC108997305, LOC109009074
Berberine and berberine like , and NB-ARC domain: LOC108994622, LOC109002394, LOC109014603, LOC109019814, LOC109020062
Mixed, incl. Glyoxal oxidase N-terminus, and Protein kinase C conserved region 1 (C1) domains (Cysteine-rich domains): LOC108979520, LOC108980047, LOC108980055, LOC108980547, LOC108980752, LOC108981870, LOC108982176, LOC108983238, LOC108984857, LOC108985034, LOC108985030, LOC108986703, LOC108986712, LOC108987072, LOC108988349, LOC108988348, LOC108991165, LOC108991244, LOC108991382, LOC108992711, LOC108992710, LOC108996174, LOC108996175, LOC108996379, LOC108996380, LOC109000600, LOC109000775, LOC109002629, LOC109003142, LOC109003199, LOC109004035, LOC109004333, LOC109005525, LOC109005641, LOC109007441, LOC109008075, LOC109008463, LOC109009240, LOC109009342, LOC109011414, LOC109012044, LOC109013386, LOC109014497, LOC109014739, LOC109015946, LOC109016540, LOC109017855, LOC109018032, LOC109018033, LOC109019239, LOC109019651, LOC109019790, LOC109021396, LOC109021436
Mixed, incl. Glyoxal oxidase N-terminus, and C1 domain: LOC108979520, LOC108980047, LOC108980055, LOC108980547, LOC108980752, LOC108981870, LOC108982176, LOC108983238, LOC108984857, LOC108985034, LOC108985030, LOC108986703, LOC108986712, LOC108987072, LOC108988349, LOC108988348, LOC108991165, LOC108991244, LOC108991382, LOC108992711, LOC108992710, LOC108996175, LOC108996379, LOC108996380, LOC109000600, LOC109000775, LOC109002629, LOC109003142, LOC109003199, LOC109004035, LOC109004333, LOC109005641, LOC109007441, LOC109008075, LOC109008463, LOC109009240, LOC109009342, LOC109011414, LOC109012044, LOC109013386, LOC109014497, LOC109015946, LOC109016540, LOC109017855, LOC109018032, LOC109018033, LOC109019651, LOC109021396, LOC109021436
Mixed, incl. Glyoxal oxidase N-terminus, and C1 domain: LOC108979520, LOC108980047, LOC108980055, LOC108980547, LOC108980752, LOC108982176, LOC108983238, LOC108984857, LOC108985034, LOC108985030, LOC108986703, LOC108986712, LOC108987072, LOC108988349, LOC108988348, LOC108991165, LOC108991244, LOC108991382, LOC108992711, LOC108992710, LOC108996175, LOC108996379, LOC109000600, LOC109000775, LOC109002629, LOC109003142, LOC109003199, LOC109004035, LOC109004333, LOC109005641, LOC109007441, LOC109008075, LOC109008463, LOC109009240, LOC109009342, LOC109012044, LOC109013386, LOC109015946, LOC109016540, LOC109017855, LOC109018032, LOC109018033, LOC109019651, LOC109021436
Mixed, incl. Glyoxal oxidase N-terminus, and Nuclear transport factor 2 (NTF2) domain: LOC108979520, LOC108980047, LOC108980055, LOC108980547, LOC108980752, LOC108982176, LOC108983238, LOC108984857, LOC108985034, LOC108985030, LOC108986703, LOC108986712, LOC108987072, LOC108988349, LOC108988348, LOC108991165, LOC108991382, LOC108992711, LOC108992710, LOC108996175, LOC109000775, LOC109002629, LOC109003142, LOC109003199, LOC109004035, LOC109005641, LOC109007441, LOC109008463, LOC109009240, LOC109009342, LOC109012044, LOC109013386, LOC109015946, LOC109016540, LOC109017855, LOC109018032, LOC109018033, LOC109019651, LOC109021436
